Organism: Pusillimonas minor. Proteins placed by automatic annotation (unreviewed entries).

Other members. Genes: efp (GTU67_11425, A0A842HUN9)

Pathway: polypeptide chain elongation (protein biosynthesis) in Pusillimonas minor.
